SRR22360836_bin.4 (ParkinsonLab/Chicken_microbiome): thioredoxin pathway
Organism: Massilicoli timonensis
3 reactions and 1 gene.
The model file names no subsystems; reactions are grouped by the subsystem or pathway that their identifiers have in BiGG, VMH, KEGG or MetaCyc, so a group may be only a fragment of its pathway.

- H+ + NADPH + trdox -> NADP + trdrd in the cytosol. NADPH:oxidized-thioredoxin oxidoreductase (EC 1.8.1.9, 1.6.4.5), encoded by k141_120586_718_2. KEGG R02016; MetaNetX MNXR104766.
- NADPH + S-Glutathionyl-L-cysteine -> NADP + L-Cysteine + GSH in the cytosol. L-cysteine,glutathione:NADP+ oxidoreductase (disulfide-forming) (EC 1.8.1.9, 1.6.4.5), encoded by k141_120586_718_2. KEGG R00900; MetaNetX MNXR106738.
- 2 H+ + 2 NADPH + Methylselenic acid -> 2 H2O + 2 NADP + Methaneselenol in the cytosol. methaneselenol:NADP+ oxidoreductase (EC 1.8.1.9, 1.6.4.5), encoded by k141_120586_718_2.